Pathway: Autophagy - other - Podospora bellae-mahoneyi
KEGG pathway pbel04136
Organism: Podospora bellae-mahoneyi (Eukaryotes > Fungi > Ascomycetes > Sordariomycetes)
Projected from a reference pathway through KEGG orthologs, so not all of it need apply to this organism.
Only part of this genome's gene assignments is listed here.
Class: Cellular Processes > Transport and catabolism

[Interactions and regulation (reference wiring, genes placed by orthology)]
KOG1 binds TOR1.
TOR1 binds LST8.
The complex of KOG1 + TOR1 + LST8 inhibits the complex of ATG1 + ATG13 + ATG11 + QC761_708090 [ATG101] by phosphorylation.
The complex of KOG1 + TOR1 + LST8 activates TAP42.
TAP42 activates PPH1.
PPH1 inhibits the complex of ATG1 + ATG13 + ATG11 + QC761_708090 [ATG101] by dephosphorylation.
ATG1 activates ATG13.
ATG13 binds QC761_708090 [ATG101] and ATG11.
ATG11 binds QC761_708090 [ATG101].
VPS34 activates 1-Phosphatidyl-D-myo-inositol by phosphorylation.
ATG5 binds atg12.
The complex of atg12 + ATG5 indirectly activates ATG8.
The complex of atg12 + ATG5 activates ATG3.
ATG3 activates ATG8.
ATG4 activates ATG8.
ATG4 inhibits the complex of ATG8 + Phosphatidylethanolamine.
ATG7 activates atg12 and ATG8.

[Genes]
VPS34 (QC761_120030): Phosphatidylinositol (PI) 3-kinase [K00914; EC 2.7.1.137]
PPH1 (QC761_601940): Serine/threonine-protein phosphatase PP2A catalytic subunit [K04382; EC 3.1.3.16]
TOR1 (QC761_409630): phosphatidylinositol kinase-related protein kinase tor1 [K07203; EC 2.7.11.1]
KOG1 (QC761_114810): regulatory associated protein of mTOR [K07204]
LST8 (QC761_212360): target of rapamycin complex subunit LST8 [K08266]
ATG1 (QC761_710890): Serine/threonine-protein kinase [K08269; EC 2.7.11.1]
ATG11 (QC761_114210): autophagy-related protein 11 [K08330]
ATG13 (QC761_001500): autophagy-related protein 13 [K08331]
VPS15 (QC761_601830): Serine/threonine-protein kinase [K08333; EC 2.7.11.1]
atg6 (QC761_111020): beclin [K08334]
atg12 (QC761_407460): ubiquitin-like protein ATG12 [K08336]
ATG7 (QC761_0032910): ubiquitin-like modifier-activating enzyme ATG7 [K08337]
ATG5 (QC761_200160): autophagy-related protein 5 [K08339]
ATG8 (QC761_305250): GABA(A) receptor-associated protein [K08341]
ATG4 (QC761_505430): cysteine protease ATG4 [K08342; EC 3.4.22.-]
ATG3 (QC761_120610): ubiquitin-like-conjugating enzyme ATG3 [K08343]
TAP42 (QC761_606130): Type 2A phosphatase-associated protein 42 [K17606]
ATG2 (QC761_212950): autophagy-related protein 2 [K17906]
ATG9 (QC761_505550): autophagy-related protein 9 [K17907]
ATG18 (QC761_603970): autophagy-related protein 18 [K17908]
QC761_708090: hypothetical protein [K19730]
